7,8-dihydroneopterin triphosphate biosynthesis in Pseudoclavibacter endophyticus

Class: Cofactor biosynthesis. Proteins placed by automatic annotation (unreviewed entries).

Sub-pathway: 7,8-dihydroneopterin triphosphate from GTP
Step 1 of 1: GTP cyclohydrolase I (EC 3.5.4.16). Genes: folE (F8O04_11210, A0A6H9WID4)
  GTP + H2O = 7,8-dihydroneopterin 3'-triphosphate + formate + H(+) [RHEA:17473]
